Pathway: Phosphatidylinositol signaling system - Pteronotus mesoamericanus (Parnell's mustached bat)
KEGG pathway ppam04070
Organism: Pteronotus mesoamericanus (Parnell's mustached bat) (Eukaryotes > Animals > Mammals > Chiroptera)
Derived from the reference map by orthology, which does not show that the pathway is active here.
Class: Environmental Information Processing > Signal transduction

[Reactions]
1D-myo-Inositol 3-phosphate => myo-Inositol. 1D-myo-Inositol 3-phosphate + H2O <=> myo-Inositol + Orthophosphate (R01187, EC 3.1.3.25). Catalysed by myo-inositol-1(or 4)-monophosphatase: IMPA2 (129081665), IMPA1 (129087884).
myo-Inositol + CDP-diacylglycerol => 1-Phosphatidyl-D-myo-inositol. CDP-diacylglycerol + myo-Inositol <=> CMP + 1-Phosphatidyl-D-myo-inositol (R01802, EC 2.7.8.11). Catalysed by CDP-diacylglycerol--inositol 3-phosphatidyltransferase: CDIPT (129078059).
1-Phosphatidyl-D-myo-inositol => 1,2-Diacyl-sn-glycerol + Inositol 1-phosphate. 1-Phosphatidyl-D-myo-inositol + H2O <=> Inositol 1-phosphate + 1,2-Diacyl-sn-glycerol (R03332, EC 3.1.4.11). Catalysed by phosphatidylinositol phospholipase C, gamma-1: PLCG1 (129070698); phosphatidylinositol phospholipase C, delta: PLCD4 (129080346), PLCD3 (129086629), PLCD1 (129088427); phosphatidylinositol phospholipase C, beta: PLCB2 (129064066), PLCB3 (129068613), PLCB4 (129070855), PLCB1 (129070857); phosphatidylinositol phospholipase C, gamma-2: PLCG2 (129075160); phosphatidylinositol phospholipase C, epsilon: PLCE1 (129070029); phosphatidylinositol phospholipase C, zeta: PLCZ1 (129084594).
Inositol 1-phosphate => myo-Inositol. Inositol 1-phosphate + H2O <=> myo-Inositol + Orthophosphate (R01185, EC 3.1.3.25). Catalysed by myo-inositol-1(or 4)-monophosphatase: IMPA2, IMPA1.
1,2-Diacyl-sn-glycerol => Phosphatidate. ATP + 1,2-Diacyl-sn-glycerol <=> ADP + Phosphatidate (R02240, EC 2.7.1.107). Catalysed by diacylglycerol kinase (ATP): DGKI (129063295), DGKB (129063384), DGKK (129065113), DGKD (129068888), DGKQ (129077474), DGKG (129079854), DGKE (129080164), DGKH (129080888), DGKZ (129081449), DGKA (129084779).
Phosphatidate => CDP-diacylglycerol. CTP + Phosphatidate <=> Diphosphate + CDP-diacylglycerol (R01799, EC 2.7.7.41). Catalysed by phosphatidate cytidylyltransferase: CDS2 (129070839), CDS1 (129085381).
1-Phosphatidyl-D-myo-inositol => 1-Phosphatidyl-1D-myo-inositol 4-phosphate. ATP + 1-Phosphatidyl-D-myo-inositol <=> ADP + 1-Phosphatidyl-1D-myo-inositol 4-phosphate (R03361, EC 2.7.1.67). Catalysed by phosphatidylinositol 4-kinase A: PI4KA (129086251); phosphatidylinositol 4-kinase type 2: PI4K2A (129077085), PI4K2B (129077560); phosphatidylinositol 4-kinase B: PI4KB (129062315).
1-Phosphatidyl-1D-myo-inositol 4-phosphate => 1-Phosphatidyl-D-myo-inositol 4,5-bisphosphate. ATP + 1-Phosphatidyl-1D-myo-inositol 4-phosphate <=> ADP + 1-Phosphatidyl-D-myo-inositol 4,5-bisphosphate (R03469, EC 2.7.1.68). Catalysed by 1-phosphatidylinositol-4-phosphate 5-kinase: PIP5K1A (129062286), PIP5K1C (129074299), PIP5K1B (129078278).
1-Phosphatidyl-D-myo-inositol 4,5-bisphosphate => D-myo-Inositol 1,4,5-trisphosphate + 1,2-Diacyl-sn-glycerol. 1-Phosphatidyl-D-myo-inositol 4,5-bisphosphate + H2O <=> D-myo-Inositol 1,4,5-trisphosphate + 1,2-Diacyl-sn-glycerol (R03435, EC 3.1.4.11). Catalysed by phosphatidylinositol phospholipase C, gamma-1: PLCG1; phosphatidylinositol phospholipase C, delta: PLCD4, PLCD3, PLCD1; phosphatidylinositol phospholipase C, beta: PLCB2, PLCB3, PLCB4, PLCB1; phosphatidylinositol phospholipase C, gamma-2: PLCG2; phosphatidylinositol phospholipase C, epsilon: PLCE1; phosphatidylinositol phospholipase C, zeta: PLCZ1.
D-myo-Inositol 1,4,5-trisphosphate => 1D-myo-Inositol 1,4-bisphosphate. D-myo-Inositol 1,4,5-trisphosphate + H2O <=> 1D-myo-Inositol 1,4-bisphosphate + Orthophosphate (R03394, EC 3.1.3.56). Catalysed by inositol polyphosphate 5-phosphatase INPP5A: INPP5A (129079701).
1D-myo-Inositol 1,4-bisphosphate => myo-Inositol 4-phosphate. 1D-myo-Inositol 1,3,4-trisphosphate + H2O <=> D-myo-Inositol 3,4-bisphosphate + Orthophosphate (R03427, EC 3.1.3.57). Catalysed by inositol polyphosphate 1-phosphatase: INPP1 (129061702).
myo-Inositol 4-phosphate => myo-Inositol. myo-Inositol 4-phosphate + H2O <=> myo-Inositol + Orthophosphate (R01186, EC 3.1.3.25). Catalysed by myo-inositol-1(or 4)-monophosphatase: IMPA2, IMPA1.
D-myo-Inositol 1,4,5-trisphosphate => 1D-myo-Inositol 1,3,4,5-tetrakisphosphate. ATP + D-myo-Inositol 1,4,5-trisphosphate <=> ADP + 1D-myo-Inositol 1,3,4,5-tetrakisphosphate (R03433, EC 2.7.1.127). Catalysed by 1D-myo-inositol-triphosphate 3-kinase: ITPKA (129064049), ITPKB (129073011), ITPKC (129076632).
1D-myo-Inositol 1,3,4,5-tetrakisphosphate => 1D-myo-Inositol 1,3,4-trisphosphate. 1D-myo-Inositol 1,3,4,5-tetrakisphosphate + H2O <=> 1D-myo-Inositol 1,3,4-trisphosphate + Orthophosphate (R03430, EC 3.1.3.56). Catalysed by inositol polyphosphate 5-phosphatase INPP5A: INPP5A.
1D-myo-Inositol 1,3,4-trisphosphate => D-myo-Inositol 3,4-bisphosphate. 1D-myo-Inositol 1,4-bisphosphate + H2O <=> myo-Inositol 4-phosphate + Orthophosphate (R03393, EC 3.1.3.57). Catalysed by inositol polyphosphate 1-phosphatase: INPP1.
1D-myo-Inositol 1,3,4-trisphosphate => 1D-myo-Inositol 1,3,4,6-tetrakisphosphate. ATP + 1D-myo-Inositol 1,3,4-trisphosphate <=> ADP + 1D-myo-Inositol 1,3,4,6-tetrakisphosphate (R03429, EC 2.7.1.159). Catalysed by inositol-1,3,4-trisphosphate 5/6-kinase / inositol-tetrakisphosphate 1-kinase: ITPK1 (129065815).
1D-myo-Inositol 1,3,4,6-tetrakisphosphate => 1D-myo-Inositol 1,3,4,5,6-pentakisphosphate. ATP + 1D-myo-Inositol 1,3,4,6-tetrakisphosphate <=> ADP + 1D-myo-Inositol 1,3,4,5,6-pentakisphosphate (R03478, EC 2.7.1.140). Catalysed by inositol-polyphosphate multikinase: IPMK (129069976).
1D-myo-Inositol 1,3,4,5,6-pentakisphosphate => Phytic acid. Phytic acid + ADP <=> 1D-myo-Inositol 1,3,4,5,6-pentakisphosphate + ATP (R05202, EC 2.7.1.158). Catalysed by inositol-pentakisphosphate 2-kinase: IPPK (129082334).
Phytic acid => 1-Diphosinositol pentakisphosphate. ATP + Phytic acid <=> ADP + 1-Diphosinositol pentakisphosphate (R05799, EC 2.7.4.24). Catalysed by inositol-hexakisphosphate/diphosphoinositol-pentakisphosphate 1-kinase: PPIP5K1 (129064297), PPIP5K2 (129083928).
1-Diphosinositol pentakisphosphate => 1D-myo-Inositol 1,5-bis(diphosphate) 2,3,4,6-tetrakisphosphate. ATP + 1-Diphosinositol pentakisphosphate <=> ADP + 1D-myo-Inositol 1,5-bis(diphosphate) 2,3,4,6-tetrakisphosphate (R10548, EC 2.7.4.21). Catalysed by inositol-hexakisphosphate 5-kinase: IP6K3 (129067388), IP6K2 (129087625), IP6K1 (129087694).
Phytic acid => 5-PP-InsP5. ATP + Phytic acid <=> ADP + 5-PP-InsP5 (R09087, EC 2.7.4.21). Catalysed by inositol-hexakisphosphate 5-kinase: IP6K3, IP6K2, IP6K1.
5-PP-InsP5 => 1D-myo-Inositol 1,5-bis(diphosphate) 2,3,4,6-tetrakisphosphate. ATP + 5-PP-InsP5 <=> ADP + 1D-myo-Inositol 1,5-bis(diphosphate) 2,3,4,6-tetrakisphosphate (R08964, EC 2.7.4.24). Catalysed by inositol-hexakisphosphate/diphosphoinositol-pentakisphosphate 1-kinase: PPIP5K1, PPIP5K2.
1D-myo-Inositol 1,3,4-trisphosphate => D-myo-Inositol 1,3-bisphosphate. 1D-myo-Inositol 1,3,4-trisphosphate + H2O <=> D-myo-Inositol 1,3-bisphosphate + Orthophosphate (R10950, EC 3.1.3.66). Catalysed by inositol polyphosphate-4-phosphatase: INPP4B (129062100), INPP4A (129080641).
D-myo-Inositol 1,3-bisphosphate => Inositol 1-phosphate. D-myo-Inositol 1,3-bisphosphate + H2O <=> Inositol 1-phosphate + Orthophosphate (R03330, EC 3.1.3.64). Catalysed by myotubularin: MTM1 (129077408).
1D-myo-Inositol 1,3,4,5-tetrakisphosphate => 1D-myo-Inositol 1,3,4,5,6-pentakisphosphate. ATP + 1D-myo-Inositol 1,3,4,5-tetrakisphosphate <=> ADP + 1D-myo-Inositol 1,3,4,5,6-pentakisphosphate (R10953, EC 2.7.1.151). Catalysed by inositol-polyphosphate multikinase: IPMK.
D-myo-Inositol 1,4,5-trisphosphate => 1D-myo-Inositol 1,4,5,6-tetrakisphosphate. ATP + D-myo-Inositol 1,4,5-trisphosphate <=> ADP + 1D-myo-Inositol 1,4,5,6-tetrakisphosphate (R05800, EC 2.7.1.151). Catalysed by inositol-polyphosphate multikinase: IPMK.
1D-myo-Inositol 1,4,5,6-tetrakisphosphate => 1D-myo-Inositol 1,3,4,5,6-pentakisphosphate. ATP + 1D-myo-Inositol 1,4,5,6-tetrakisphosphate <=> ADP + 1D-myo-Inositol 1,3,4,5,6-pentakisphosphate (R05801, EC 2.7.1.151). Catalysed by inositol-polyphosphate multikinase: IPMK.
1-Phosphatidyl-D-myo-inositol 4,5-bisphosphate => 1-Phosphatidyl-1D-myo-inositol 4-phosphate. 1-Phosphatidyl-D-myo-inositol 4,5-bisphosphate + H2O <=> 1-Phosphatidyl-1D-myo-inositol 4-phosphate + Orthophosphate (R04404, EC 3.1.3.36). Catalysed by inositol polyphosphate 5-phosphatase INPP5B/F: INPP5B (129069321), OCRL (129073361); inositol polyphosphate 5-phosphatase INPP5E: INPP5E (129079548); synaptojanin: SYNJ2 (129067876), SYNJ1 (129074166).
1-Phosphatidyl-1D-myo-inositol 4-phosphate => 1-Phosphatidyl-1D-myo-inositol 3,4-bisphosphate. ATP + 1-Phosphatidyl-1D-myo-inositol 4-phosphate <=> ADP + 1-Phosphatidyl-1D-myo-inositol 3,4-bisphosphate (R05795, EC 2.7.1.154). Catalysed by phosphatidylinositol-4-phosphate 3-kinase: PIK3C2B (129062335), PIK3C2A (129080532), PIK3C2G (129084992); phosphoinositide-3-kinase regulatory subunit alpha/beta/delta: PIK3R3 (129069407), PIK3R1 (129074590), PIK3R2 (129074969).
1-Phosphatidyl-1D-myo-inositol 3,4-bisphosphate => 1-Phosphatidyl-1D-myo-inositol 3-phosphate. D-myo-Inositol 3,4-bisphosphate + H2O <=> 1D-myo-Inositol 3-phosphate + Orthophosphate (R04372, EC 3.1.3.66). Catalysed by inositol polyphosphate-4-phosphatase: INPP4B, INPP4A.
1-Phosphatidyl-1D-myo-inositol 3-phosphate => 1-Phosphatidyl-D-myo-inositol. 1-Phosphatidyl-1D-myo-inositol 3-phosphate + H2O <=> 1-Phosphatidyl-D-myo-inositol + Orthophosphate (R03363, EC 3.1.3.64, 3.1.3.67). Catalysed by myotubularin: MTM1; phosphatidylinositol-3,4,5-trisphosphate 3-phosphatase and dual-specificity protein phosphatase PTEN: PTEN (129069750).
1-Phosphatidyl-D-myo-inositol => 1-Phosphatidyl-1D-myo-inositol 3-phosphate. ATP + 1-Phosphatidyl-D-myo-inositol <=> ADP + 1-Phosphatidyl-1D-myo-inositol 3-phosphate (R03362, EC 2.7.1.137, 2.7.1.154). Catalysed by phosphatidylinositol 3-kinase: PIK3C3 (129078690); phosphatidylinositol-4-phosphate 3-kinase: PIK3C2B, PIK3C2A, PIK3C2G; phosphoinositide-3-kinase regulatory subunit alpha/beta/delta: PIK3R3, PIK3R1, PIK3R2.
1-Phosphatidyl-1D-myo-inositol 3,5-bisphosphate => 1-Phosphatidyl-1D-myo-inositol 5-phosphate. 1-Phosphatidyl-1D-myo-inositol 3,5-bisphosphate + H2O <=> 1-Phosphatidyl-1D-myo-inositol 5-phosphate + Orthophosphate (R10928, EC 3.1.3.95). Catalysed by myotubularin: MTM1; myotubularin-related protein 1/2: MTMR1 (129077405), MTMR2 (129086029); myotubularin-related protein 3/4: MTMR4 (129080179), MTMR3 (129087376); myotubularin-related protein 6/7/8: MTMR7 (129064861), MTMR8 (129071087), MTMR6 (129073507); myotubularin-related protein 14: MTMR14 (129088253).
1-Phosphatidyl-1D-myo-inositol 5-phosphate => 1-Phosphatidyl-D-myo-inositol 4,5-bisphosphate. ATP + 1-Phosphatidyl-1D-myo-inositol 5-phosphate <=> ADP + 1-Phosphatidyl-D-myo-inositol 4,5-bisphosphate (R05803, EC 2.7.1.149). Catalysed by 1-phosphatidylinositol-5-phosphate 4-kinase: PIP4K2C (129075818), PIP4K2A (129086282), PIP4K2B (129086971).
1-Phosphatidyl-D-myo-inositol 4,5-bisphosphate => Phosphatidylinositol-3,4,5-trisphosphate. ATP + 1-Phosphatidyl-D-myo-inositol 4,5-bisphosphate <=> ADP + Phosphatidylinositol-3,4,5-trisphosphate (R04545, EC 2.7.1.153). Catalysed by phosphatidylinositol-4,5-bisphosphate 3-kinase catalytic subunit alpha/beta/delta: PIK3CD (129075675), PIK3CA (129076577), PIK3CB (129088291); phosphoinositide-3-kinase regulatory subunit alpha/beta/delta: PIK3R3, PIK3R1, PIK3R2.
Phosphatidylinositol-3,4,5-trisphosphate => 1-Phosphatidyl-D-myo-inositol 4,5-bisphosphate. Phosphatidylinositol-3,4,5-trisphosphate + H2O <=> 1-Phosphatidyl-D-myo-inositol 4,5-bisphosphate + Orthophosphate (R04513, EC 3.1.3.67). Catalysed by phosphatidylinositol-3,4,5-trisphosphate 3-phosphatase and dual-specificity protein phosphatase PTEN: PTEN.
1-Phosphatidyl-D-myo-inositol 4,5-bisphosphate => 1-Phosphatidyl-1D-myo-inositol 5-phosphate. 1-Phosphatidyl-D-myo-inositol 4,5-bisphosphate + H2O <=> 1-Phosphatidyl-1D-myo-inositol 5-phosphate + Orthophosphate (R08981, EC 3.1.3.78). Catalysed by phosphatidylinositol-4,5-bisphosphate 4-phosphatase: PIP4P1 (129064397), PIP4P2 (129088362).
Phosphatidylinositol-3,4,5-trisphosphate => 1-Phosphatidyl-1D-myo-inositol 3,4-bisphosphate. Phosphatidylinositol-3,4,5-trisphosphate + H2O <=> 1-Phosphatidyl-1D-myo-inositol 3,4-bisphosphate + Orthophosphate (R09827, EC 3.1.3.36, 3.1.3.86). Catalysed by inositol polyphosphate 5-phosphatase INPP5B/F: INPP5B, OCRL; phosphatidylinositol-3,4,5-trisphosphate 5-phosphatase 1: INPP5D (129068532); phosphatidylinositol-3,4,5-trisphosphate 5-phosphatase 2: INPPL1 (129072720); inositol polyphosphate 5-phosphatase INPP5E: INPP5E; synaptojanin: SYNJ2, SYNJ1.
1-Phosphatidyl-1D-myo-inositol 3,4-bisphosphate => 1-Phosphatidyl-1D-myo-inositol 4-phosphate. 1-Phosphatidyl-1D-myo-inositol 3,4-bisphosphate + H2O <=> 1-Phosphatidyl-1D-myo-inositol 4-phosphate + Orthophosphate (R06875, EC 3.1.3.64). Catalysed by myotubularin: MTM1.
1-Phosphatidyl-1D-myo-inositol 4-phosphate => 1,2-Diacyl-sn-glycerol + 1D-myo-Inositol 1,4-bisphosphate. 1-Phosphatidyl-1D-myo-inositol 4-phosphate + H2O <=> 1D-myo-Inositol 1,4-bisphosphate + 1,2-Diacyl-sn-glycerol (R10952, EC 3.1.4.11). Catalysed by phosphatidylinositol phospholipase C, gamma-1: PLCG1; phosphatidylinositol phospholipase C, delta: PLCD4, PLCD3, PLCD1; phosphatidylinositol phospholipase C, beta: PLCB2, PLCB3, PLCB4, PLCB1; phosphatidylinositol phospholipase C, gamma-2: PLCG2; phosphatidylinositol phospholipase C, epsilon: PLCE1; phosphatidylinositol phospholipase C, zeta: PLCZ1.
1-Phosphatidyl-1D-myo-inositol 4-phosphate => 1-Phosphatidyl-D-myo-inositol. 1-Phosphatidyl-1D-myo-inositol 4-phosphate + H2O <=> 1-Phosphatidyl-D-myo-inositol + Orthophosphate (R11680, EC 3.1.3.-). Catalysed by phosphatidylinositol 4-phosphatase: SACM1L (129087754); phosphatidylinositol 4-phosphatase: INPP5F (129077217).

[Other genes on the map]
CALML4 (129063259): calmodulin-like protein 4 isoform X1 [K02183]
CALM2 (129065634): calmodulin-2 [K02183]
CALM1 (129065835): calmodulin-1 [K02183]
ITPR3 (129067386): inositol 1,4,5-trisphosphate receptor type 3 [K04960]
PRKCA (129070225): protein kinase C alpha type [K02677; EC 2.7.11.13]
PRKCB (129076731): protein kinase C beta type isoform X1 [K19662; EC 2.7.11.13]
CALML6 (129078752): calmodulin-like protein 6 [K02183]
PRKCG (129081586): protein kinase C gamma type isoform X1 [K19663; EC 2.7.11.13]
CALM3 (129082875): calmodulin-3 [K02183]
BPNT2 (129084147): Golgi-resident adenosine 3',5'-bisphosphate 3'-phosphatase [K15759; EC 3.1.3.7]
129084580: calmodulin-like [K02183]
ITPR2 (129084965): inositol 1,4,5-trisphosphate receptor type 2 [K04959]
129086576: calmodulin-alpha-like [K02183]
CALML3 (129087301): calmodulin-like protein 3 [K02183]
ITPR1 (129087685): inositol 1,4,5-trisphosphate receptor type 1 isoform X1 [K04958]

[Compounds on the reference map, across all species]
Calcium cation; myo-Inositol; CDP-diacylglycerol; Phosphatidate; 1,2-Diacyl-sn-glycerol; Inositol 1-phosphate; 1-Phosphatidyl-D-myo-inositol; Phytic acid; 1D-myo-Inositol 1,4-bisphosphate; 1D-myo-Inositol 1,3,4-trisphosphate; D-myo-Inositol 1,4,5-trisphosphate; 1D-myo-Inositol 1,3,4,5-tetrakisphosphate; 1-Phosphatidyl-1D-myo-inositol 4-phosphate; 1D-myo-Inositol 1,3,4,5,6-pentakisphosphate; myo-Inositol 4-phosphate; 1D-myo-Inositol 3-phosphate; D-myo-Inositol 1,3-bisphosphate; D-myo-Inositol 3,4-bisphosphate; 1D-myo-Inositol 1,3,4,6-tetrakisphosphate; 1-Phosphatidyl-1D-myo-inositol 3-phosphate; 1-Phosphatidyl-D-myo-inositol 4,5-bisphosphate; Phosphatidylinositol-3,4,5-trisphosphate; 1-Diphosinositol pentakisphosphate; 5-PP-InsP5; 1-Phosphatidyl-1D-myo-inositol 3,4-bisphosphate; 1D-myo-Inositol 1,4,5,6-tetrakisphosphate; 1-Phosphatidyl-1D-myo-inositol 3,5-bisphosphate; 1-Phosphatidyl-1D-myo-inositol 5-phosphate; 1D-myo-Inositol 1,5-bis(diphosphate) 2,3,4,6-tetrakisphosphate

[Related pathways]
Calcium signaling pathway; Endocytosis; PI3K-Akt signaling pathway; Focal adhesion
